NADH repair (eukaryotes)

Organism: Brachypodium distachyon
Source: BrachypodiumCyc table of 20230103 (computationally predicted pathway/genome database)

Identifier: PWY-6938
Pathway class: Generation of Precursor Metabolites and Energy
Evidence in the reference record: computational

Summary (from the reference record of this pathway):
Studies in the 1950's have shown that glyceraldehyde 3-phosphate dehydrogenase slowly catalyzes the formation of a hydrated form of NADH, called NADHX, from NADH [PMID 13174589]. The equilibrium of this hydration reaction is in favor (100/1) of the hydrated form [PMID 3061454], making the reaction virtually irreversible. In addition, NADHX can be formed spontaneously from NADH under slightly acidic conditions.

NADHX and NADPHX are inhibitors of several dehydrogenases [PMID 9851831] and it is thus important to eliminate them. This is achieved by the enzyme ATP-dependent NAD(P)H-hydrate dehydratase which has been originally described from yeast [Meinhart56]. Upon identification of the yeast enzyme it was found that homologs are found in the overwhelming majority of eukaryotes and prokaryotes. The human and yeast enzymes also accept (S)-NADPHX, with higher maximal activity [PMID 21994945].

Since both (R)-NADHX and (S)-NADHX are formed, but ATP-dependent NAD(P)H-hydrate dehydratase can only accept the S-form, the R form needs to be epimerized to the S-form before it can converted back to NADH. This is achieved by the enzyme NADHX epimerase [PMID 21994945].

While the two enzymes are encoded by two different genes in yeast and humans, in Escherichia coli a single bifunctional protein (encoded by the YjeF gene) is responsible for catalyzing both reactions. However, that protein differs from the eukaryotic proteins by using ADP rather than ATP to drive the dehydration reaction [PMID 21994945].

Reaction steps:
1. NADH + H2O => (R)-NADHX (RXN-12754; spontaneous)
2. (R)-NADHX => (S)-NADHX (EC 5.1.99.6; RXN-12752)
   enzyme: NADHX epimerase, encoded by Bradi3g23340
3. NADH + H2O => (S)-NADHX (RXN-12753; spontaneous)
4. ATP + (S)-NADHX => H+ + phosphate + NADH + ADP (EC 4.2.1.93; 4.2.1.93-RXN)
   enzyme: ATP-dependent NADH-hydrate dehydratase, encoded by Bradi4g20537
   follows step 2

Genes (2): Bradi3g23340, Bradi4g20537
